A KEGG organism pathway
Organism: Arvicola amphibius (Eurasian water vole) (Eukaryotes > Animals > Mammals > Rodents)
Derived from the reference map by orthology, which does not show that the pathway is active here.

[Reaction sequence 1]
Step 1: Pantothenate => D-4'-Phosphopantothenate. ATP + Pantothenate <=> ADP + D-4'-Phosphopantothenate (R03018, EC 2.7.1.33). Catalysed by type II pantothenate kinase: Pank1 (119803053), Pank3 (119813217), Pank2 (119814353).
Step 2: D-4'-Phosphopantothenate => (R)-4'-Phosphopantothenoyl-L-cysteine. ATP + D-4'-Phosphopantothenate + L-Cysteine <=> AMP + Diphosphate + (R)-4'-Phosphopantothenoyl-L-cysteine (R04230, EC 6.3.2.51). Catalysed by phosphopantothenate---cysteine ligase (ATP): Ppcs (119816771).
Step 3: (R)-4'-Phosphopantothenoyl-L-cysteine => Pantetheine 4'-phosphate. (R)-4'-Phosphopantothenoyl-L-cysteine <=> Pantetheine 4'-phosphate + CO2 (R03269, EC 4.1.1.36). Catalysed by phosphopantothenoylcysteine decarboxylase: 119804624, Ppcdc (119809806).
Step 4: Pantetheine 4'-phosphate <=> Dephospho-CoA. ATP + Pantetheine 4'-phosphate <=> Diphosphate + Dephospho-CoA (R03035, EC 2.7.7.3). Catalysed by phosphopantetheine adenylyltransferase / dephospho-CoA kinase: Coasy (119811849).
Step 5: Dephospho-CoA => CoA. ATP + Dephospho-CoA <=> ADP + CoA (R00130, EC 2.7.1.24). Catalysed by phosphopantetheine adenylyltransferase / dephospho-CoA kinase: Coasy.

[Reaction sequence 2]
Step 1: Uracil <=> 5,6-Dihydrouracil. 5,6-Dihydrouracil + NADP+ <=> Uracil + NADPH + H+ (R00978, EC 1.3.1.2). Catalysed by dihydropyrimidine dehydrogenase (NADP+): Dpyd (119801309).
Step 2: 5,6-Dihydrouracil => 3-Ureidopropionate. 5,6-Dihydrouracil + H2O <=> 3-Ureidopropionate (R02269, EC 3.5.2.2). Catalysed by dihydropyrimidinase: Dpys (119823919).
Step 3: 3-Ureidopropionate => beta-Alanine. 3-Ureidopropionate + H2O <=> beta-Alanine + CO2 + Ammonia (R00905, EC 3.5.1.6). Catalysed by beta-ureidopropionase: Upb1 (119822187).
Step 4: New starting compound: Thymine => (R)-5,6-Dihydrothymine. (R)-5,6-Dihydrothymine + NADP+ <=> Thymine + NADPH + H+ (R01415, EC 1.3.1.2). Catalysed by dihydropyrimidine dehydrogenase (NADP+): Dpyd.
Step 5: (R)-5,6-Dihydrothymine => (R)-3-Ureidoisobutyrate. (R)-5,6-Dihydrothymine + H2O <=> (R)-3-Ureidoisobutyrate (R03055, EC 3.5.2.2). Catalysed by dihydropyrimidinase: Dpys.
Step 6: (R)-3-Ureidoisobutyrate => (R)-3-Amino-2-methylpropanoate. (R)-3-Ureidoisobutyrate + H2O <=> (R)-3-Amino-2-methylpropanoate + CO2 + Ammonia (R04666, EC 3.5.1.6). Catalysed by beta-ureidopropionase: Upb1.

[Further reactions]
* L-Valine <=> 3-Methyl-2-oxobutanoic acid. L-Valine + 2-Oxoglutarate <=> 3-Methyl-2-oxobutanoic acid + L-Glutamate (R01214, EC 2.6.1.42). Catalysed by branched-chain amino acid aminotransferase: Bcat2 (119803091), 119804068, Bcat1 (119807897).
* L-Aspartate => beta-Alanine. L-Aspartate <=> beta-Alanine + CO2 (R00489, EC 4.1.1.11). Catalysed by sulfinoalanine decarboxylase / aspartate 1-decarboxylase: Gadl1 (119810385), Csad (119822253).
* 3-Aminopropanal => beta-Alanine. 3-Aminopropanal + NAD+ + H2O <=> beta-Alanine + NADH + H+ (R00904, EC 1.2.1.3). Catalysed by aldehyde dehydrogenase (NAD+): Aldh3a2 (119811679), Aldh2 (119824589), Aldh1b1 (119826768).
* Pantetheine 4'-phosphate <=> Dephospho-CoA. Dephospho-CoA + H2O <=> Pantetheine 4'-phosphate + AMP (R03036, EC 3.6.1.9). Catalysed by ectonucleotide pyrophosphatase/phosphodiesterase family member 1/3: Enpp1 (119820783), Enpp3 (119820902).
* CoA + Apo-[acyl-carrier protein] => Acyl-carrier protein + Adenosine 3',5'-bisphosphate. CoA + Apo-[acyl-carrier protein] <=> Adenosine 3',5'-bisphosphate + Acyl-carrier protein (R01625, EC 2.7.8.-). Catalysed by 4'-phosphopantetheinyl transferase: Aasdhppt (119810119).
* Pantetheine => Pantetheine 4'-phosphate. ATP + Pantetheine <=> ADP + Pantetheine 4'-phosphate (R02971, EC 2.7.1.33). Catalysed by type II pantothenate kinase: Pank1, Pank3, Pank2.
* Pantetheine => Pantothenate. Pantetheine + H2O <=> Pantothenate + Cysteamine (R02973, EC 3.5.1.92). Catalysed by pantetheine hydrolase: 119820817, 119821684.
* N-((R)-Pantothenoyl)-L-cysteine => (R)-4'-Phosphopantothenoyl-L-cysteine. ATP + N-((R)-Pantothenoyl)-L-cysteine <=> ADP + (R)-4'-Phosphopantothenoyl-L-cysteine (R04391, EC 2.7.1.33). Catalysed by type II pantothenate kinase: Pank1, Pank3, Pank2.

[Compounds on the reference map, across all species]
CoA; Pyruvate; L-Aspartate; Adenosine 3',5'-bisphosphate; L-Cysteine; beta-Alanine; Uracil; 3-Methyl-2-oxobutanoic acid; L-Valine; Acyl-carrier protein; 5,6-Dihydrouracil; (R)-Pantoate; Spermine; Pantetheine; Pantothenate; Dephospho-CoA; 2-Dehydropantoate; (R)-4-Dehydropantoate; (R)-3,3-Dimethylmalate; Pantetheine 4'-phosphate; 3-Ureidopropionate; D-4'-Phosphopantothenate; Apo-[acyl-carrier protein]; N-((R)-Pantothenoyl)-L-cysteine; (R)-2,3-Dihydroxy-3-methylbutanoate; (R)-4'-Phosphopantothenoyl-L-cysteine; 3-Aminopropanal; Pantothenol; (S)-2-Acetolactate; (R)-4-Phosphopantoate

Name of this pathway: Pantothenate and CoA biosynthesis - Arvicola amphibius (Eurasian water vole)
KEGG pathway aamp00770
Class: Metabolism > Metabolism of cofactors and vitamins

[Modules complete in this genome]
* Pyrimidine degradation, uracil => beta-alanine, thymine => 3-aminoisobutanoate (M00046)
* Coenzyme A biosynthesis, pantothenate => CoA (M00120)

[Related pathways]
* Glycolysis / Gluconeogenesis; Pyrimidine metabolism; Alanine, aspartate and glutamate metabolism; Cysteine and methionine metabolism; Arginine and proline metabolism; beta-Alanine metabolism; Propanoate metabolism
